A KEGG organism pathway
Organism: Fructilactobacillus cliffordii (Prokaryotes > Bacteria > Bacilli > Fructilactobacillus)
Projected from a reference pathway through KEGG orthologs, so not all of it need apply to this organism.

## Reaction sequence 1
1) Acetyl-CoA <=> Acetyl phosphate. Acetyl-CoA + Orthophosphate <=> CoA + Acetyl phosphate (R00230, EC 2.3.1.8). Catalysed by phosphate acetyltransferase: pta (M3M38_02420).
2) Acetyl phosphate <=> Acetate. ATP + Acetate <=> ADP + Acetyl phosphate (R00315, EC 2.7.2.1). Catalysed by acetate kinase: M3M38_01565.

## Further reactions
* Acetyl-CoA => Malonyl-CoA. ATP + Acetyl-CoA + HCO3- <=> ADP + Orthophosphate + Malonyl-CoA (R00742, EC 6.4.1.2). Catalysed by acetyl-CoA carboxylase, biotin carboxylase subunit: M3M38_03565; acetyl-CoA carboxylase carboxyl transferase subunit alpha: M3M38_03555; acetyl-CoA carboxylase carboxyl transferase subunit beta: M3M38_03560; acetyl-CoA carboxylase biotin carboxyl carrier protein: M3M38_03575.
* Fumarate <=> (S)-Malate. (S)-Malate <=> Fumarate + H2O (R01082, EC 4.2.1.2). Catalysed by fumarate hydratase, class II: M3M38_03620.
* Acetoacetyl-CoA => Acetyl-CoA. 2 Acetyl-CoA <=> CoA + Acetoacetyl-CoA (R00238, EC 2.3.1.9). Catalysed by acetyl-CoA C-acetyltransferase: M3M38_04715.
* Formate + Tetrahydrofolate => 10-Formyltetrahydrofolate. Tetrahydrofolate + Formate + ATP <=> ADP + Orthophosphate + 10-Formyltetrahydrofolate (R00943, EC 6.3.4.3). Catalysed by formate--tetrahydrofolate ligase: M3M38_06010.
* 10-Formyltetrahydrofolate => 5,10-Methenyltetrahydrofolate. 5,10-Methenyltetrahydrofolate + H2O <=> 10-Formyltetrahydrofolate + H+ (R01655, EC 3.5.4.9). Catalysed by methylenetetrahydrofolate dehydrogenase (NADP+) / methenyltetrahydrofolate cyclohydrolase: M3M38_01115.
* 5,10-Methenyltetrahydrofolate => 5,10-Methylenetetrahydrofolate. 5,10-Methylenetetrahydrofolate + NADP+ <=> 5,10-Methenyltetrahydrofolate + NADPH (R01220, EC 1.5.1.5). Catalysed by methylenetetrahydrofolate dehydrogenase (NADP+) / methenyltetrahydrofolate cyclohydrolase: M3M38_01115.
* 5,10-Methylenetetrahydrofolate => 5-Methyltetrahydrofolate. 5-Methyltetrahydrofolate + NAD+ <=> 5,10-Methylenetetrahydrofolate + NADH + H+ (R07168, EC 1.5.1.54). Catalysed by methylenetetrahydrofolate reductase (NADH): M3M38_04000.

The pathway described above: Carbon fixation pathways in prokaryotes - Fructilactobacillus cliffordii
KEGG pathway fcli00720
Class: Metabolism > Energy metabolism

## Modules complete in this genome
* Phosphate acetyltransferase-acetate kinase pathway, acetyl-CoA => acetate (M00579)
